Organism: Devosia riboflavina. Proteins placed by automatic annotation (unreviewed entries).

Sub-pathway: glycine from L-serine
Step 1 of 1: glycine hydroxymethyltransferase (EC 2.1.2.1). Genes: glyA (JP75_08855, A0A087M420)
  (6R)-5,10-methylene-5,6,7,8-tetrahydrofolate + glycine + H2O = (6S)-5,6,7,8-tetrahydrofolate + L-serine [RHEA:15481]

Pathway: glycine biosynthesis (amino-acid biosynthesis) in Devosia riboflavina.
